EMBL GEMs Corynebacterium maris DSM 45190: 4 hydroxyphenylacetate catabolism
Organism: Corynebacterium maris DSM 45190
6 reactions and 2 genes.
The model file names no subsystems; reactions are grouped by the subsystem or pathway that their identifiers have in BiGG, VMH, KEGG or MetaCyc, so a group may be only a fragment of its pathway.

1. 5 carboxymethyl 2 hydroxymuconate delta isomerase (CMHMI), EC 5.3.3.10
   5-Carboxymethyl-2-hydroxymuconate => 5-Carboxy-2-oxohept-3-enedioate  (cytosol)

2. 5 carboxy 2 oxohept 3 enedioate decarboxylation (OPTCCL)
   H+ + 5-Carboxy-2-oxohept-3-enedioate => CO2 + 2-Hydroxyhepta-2-4-dienedioate  (cytosol)
   Genes: WP_020934279.1

3. 2hh24dd hydratase (2HH24DDH)
   H2O + 2-Hydroxyhepta-2-4-dienedioate => 4-Hydroxy-2-ketopimelate  (cytosol)

4. 4h2kpi Lyase (4H2KPILY), EC 4.1.2.52
   4-Hydroxy-2-ketopimelate => Pyruvate + Succinic semialdehyde  (cytosol)

5. 4 hydroxyphenylacetate 3 monooxygenase nadh (HPA3MO), EC 1.14.14.9
   H+ + NADH + O2 + 4-Hydroxyphenylacetate => H2O + NAD+ + 3-4-Dihydroxyphenylacetate  (cytosol)
   Genes: WP_020934746.1

6. 3 4 dihydroxyphenylacetate 2 3 dioxygenase (DHPDO), EC 1.13.11.15
   O2 + 3-4-Dihydroxyphenylacetate => H+ + 2-Hydroxy-5-carboxymethylmuconate-Semialdehyde  (cytosol)